Organism: Zea mays B97
Source: MaizeGDB_E2P2_B97 E2P2 pathway table (computationally predicted pathway/genome database)

Reactions in order:
1. 2 L-glutamate + 2 oxidized ferredoxin [iron-sulfur] cluster <=> 2-oxoglutarate + L-glutamine + 2 reduced ferredoxin [iron-sulfur] cluster + 2 H+ (EC 1.4.7.1)
   enzyme: glutamate synthase (ferredoxin), encoded by Zm00018ab345640

Genes (1): Zm00018ab345640

This is the pathway L-glutamate biosynthesis V

Identifier: PWY-4341
Pathway class: L-glutamate Biosynthesis
Evidence in the reference record: computational

Summary (from the reference record of this pathway):
Glutamate synthase (glutamine-oxoglutarate aminotransferase, GOGAT) is an important enzyme involved in ammonia (nitrogen) assimilation. Arabidopsis, like many other plants, has both NADH-dependent and Ferredoxin-dependent GOGAT (Fd-GOGAT). The ferredoxin-dependent GOGAT is the predominant form found in Arabidopsis. There are two genes in Arabidopsis encoding Fd-GOGAT. GLU1 is primarily expressed in the leaves and its expression is induced by light and sucrose, whereas GLU2 is preferentially expressed in roots. GLU1 plays a major role in assimilating the large amount of ammonia released from photorespiration and is also involved in primary nitrogen assimilation in leaves. GLU2 may be involved in primary nitrogen assimilation in roots.
